Pathway: Exopolysaccharide biosynthesis - Virgibacillus natechei
KEGG pathway vnt00543
Organism: Virgibacillus natechei (Prokaryotes > Bacteria > Bacilli > Virgibacillus)
The steps and any description are KEGG's general ones. This genome's genes are matched to them by orthology.
Only part of this genome's gene assignments is listed here.
Class: Metabolism > Glycan biosynthesis and metabolism

## Genes
  cysE (OLD84_01275): serine O-acetyltransferase [K00640; EC 2.3.1.30]
